# Non-homologous end-joining - Streptomyces cyaneofuscatus
KEGG pathway scye03450
Organism: Streptomyces cyaneofuscatus (Prokaryotes > Bacteria > Actinomycetota > Streptomyces)
Projected from a reference pathway through KEGG orthologs, so not all of it need apply to this organism.
Class: Genetic Information Processing > Replication and repair

[Genes]
  R2B67_09900: Ku protein [K10979]
  R2B67_35705: Ku protein [K10979]
  ligD (R2B67_09905): non-homologous end-joining DNA ligase [K01971; EC 6.5.1.1]
  ligD (R2B67_35700): non-homologous end-joining DNA ligase [K01971; EC 6.5.1.1]
